A KEGG organism pathway
Organism: Nodularia spumigena (Prokaryotes > Bacteria > Cyanobacteriota > Nodularia)
Derived from the reference map by orthology, which does not show that the pathway is active here.

[Interactions and regulation (reference wiring, genes placed by orthology)]
* iscS activates sseA.
* cysO/moaD binds moeZ_2.
* iscS activates moeZ_2.

[Genes]
* iscS (BMF81_04109): cysteine desulfurase [K04487; EC 2.8.1.7]
* sseA (BMF81_01703): thiosulfate/3-mercaptopyruvate sulfurtransferase [K01011; EC 2.8.1.1, 2.8.1.2]
* mnmA (BMF81_04482): tRNA-specific 2-thiouridylase MnmA [K00566; EC 2.8.1.13]
* cysO (BMF81_04272): sulfur carrier protein CysO [K03636]
* moaD (BMF81_04276): sulfur-carrier protein [K03636]
* moeZ_2 (BMF81_04598): putative adenylyltransferase/sulfurtransferase MoeZ [K21147; EC 2.7.7.80, 2.7.7.-, 2.8.1.11, 2.8.1.-]
* moaB (BMF81_01933): molybdenum cofactor biosynthesis protein B [K03638; EC 2.7.7.75]

The pathway described above: Sulfur relay system - Nodularia spumigena
KEGG pathway nsp04122
Class: Genetic Information Processing > Folding, sorting and degradation

Ubiquitin and ubiquitin-like proteins (Ubls) are signalling messengers that control many cellular functions, such as cell proliferation, apoptosis, and DNA repair. It is suggested that Ub-protein modification evolved from prokaryotic sulfurtransfer systems. Molybdenum cofactor (Moco) and thiamin are sulfur-containing cofactors whose biosynthesis includes a key sulfur transfer step that uses unique sulfur carrier proteins, MoaD and ThiS. Ubiquitin, MoaD, and ThiS are all structurally related proteins whose C-termini are activated through adenylation by homologous E1-like enzymes. s2T biosynthesis may share similar chemistry with Moco and thiamin synthesis. In Saccharomyces cerevisiae, Urm1 and Uba4 function as part of a ubl protein conjugation system, though they have sequence homology to bacterial sulfur-transfer enzymes and the ability to function in sulfur transfer.
